Organism: Pseudokineococcus marinus. Proteins placed by automatic annotation (unreviewed entries).

Sub-pathway: NAD(+) from deamido-NAD(+) (L-Gln route)
Step 1 of 1: NAD(+) synthase (glutamine-hydrolyzing) (EC 6.3.5.1). Genes: nadE (HLB09_09000, A0A849BUP9)
  deamido-NAD(+) + L-glutamine + ATP + H2O = L-glutamate + AMP + diphosphate + NAD(+) + H(+) [RHEA:24384]

Sub-pathway: nicotinate D-ribonucleotide from nicotinate
Step 1 of 1: nicotinate phosphoribosyltransferase (EC 6.3.4.21). Genes: HLB09_08425 (A0A849BNW9)
  5-phospho-alpha-D-ribose 1-diphosphate + nicotinate + ATP + H2O = nicotinate beta-D-ribonucleotide + ADP + phosphate + diphosphate [RHEA:36163]

Sub-pathway: quinolinate from L-kynurenine
Step 2 of 3: kynureninase (EC 3.7.1.3). Genes: HLB09_10275 (A0A849BJV2)
  3-hydroxy-L-kynurenine + H2O = 3-hydroxyanthranilate + L-alanine + H(+) [RHEA:25143]
  L-kynurenine + H2O = anthranilate + L-alanine + H(+) [RHEA:16813]

Sub-pathway: quinolinate from iminoaspartate
Step 1 of 1: quinolinate synthase (EC 2.5.1.72). Genes: nadA (HLB09_15240, A0A849BYC1)
  iminosuccinate + dihydroxyacetone phosphate = quinolinate + phosphate + 2 H2O + H(+) [RHEA:25888]

Sub-pathway: nicotinate D-ribonucleotide from quinolinate
Step 1 of 1: nicotinate-nucleotide diphosphorylase (carboxylating) (EC 2.4.2.19). Genes: nadC (HLB09_16905, A0A849BZA3)
  nicotinate beta-D-ribonucleotide + CO2 + diphosphate = quinolinate + 5-phospho-alpha-D-ribose 1-diphosphate + 2 H(+) [RHEA:12733]

Pathway: NAD(+) biosynthesis (cofactor biosynthesis) in Pseudokineococcus marinus.
